Pathway: Valine, leucine and isoleucine biosynthesis - Gordonia hongkongensis
KEGG pathway ghn00290
Organism: Gordonia hongkongensis (Prokaryotes > Bacteria > Actinomycetota > Gordonia)
The steps and any description are KEGG's general ones. This genome's genes are matched to them by orthology.
Class: Metabolism > Amino acid metabolism

[Valine/isoleucine biosynthesis, pyruvate => valine / 2-oxobutanoate => isoleucine (module M00019, complete in this genome)]
1. Pyruvate => (S)-2-Acetolactate. (S)-2-Acetolactate + CO2 <=> 2 Pyruvate (R00226, EC 2.2.1.6). Catalysed by acetolactate synthase I/II/III large subunit: MVF96_11745, MVF96_16110; acetolactate synthase I/III small subunit: ilvN (MVF96_16105).
2. (S)-2-Acetolactate <=> 3-Hydroxy-3-methyl-2-oxobutanoic acid (R05071, EC 1.1.1.86). Catalysed by ketol-acid reductoisomerase: ilvC (MVF96_16100).
3. 3-Hydroxy-3-methyl-2-oxobutanoic acid <=> (R)-2,3-Dihydroxy-3-methylbutanoate. (R)-2,3-Dihydroxy-3-methylbutanoate + NADP+ <=> 3-Hydroxy-3-methyl-2-oxobutanoic acid + NADPH + H+ (R04440, EC 1.1.1.86). Catalysed by ketol-acid reductoisomerase: ilvC.
* Alternative to steps 2-3: (S)-2-Acetolactate => (R)-2,3-Dihydroxy-3-methylbutanoate. (R)-2,3-Dihydroxy-3-methylbutanoate + NADP+ <=> (S)-2-Acetolactate + NADPH + H+ (R04439, EC 1.1.1.86). Catalysed by ketol-acid reductoisomerase: ilvC.
4. (R)-2,3-Dihydroxy-3-methylbutanoate => 3-Methyl-2-oxobutanoic acid. (R)-2,3-Dihydroxy-3-methylbutanoate <=> 3-Methyl-2-oxobutanoic acid + H2O (R04441, EC 4.2.1.9). Catalysed by dihydroxy-acid dehydratase: ilvD (MVF96_16125).
5. 3-Methyl-2-oxobutanoic acid => L-Valine. L-Valine + 2-Oxoglutarate <=> 3-Methyl-2-oxobutanoic acid + L-Glutamate (R01214, EC 2.6.1.42). Catalysed by branched-chain amino acid aminotransferase: MVF96_15195.
6. New starting compound: 2-Oxobutanoate => (S)-2-Aceto-2-hydroxybutanoate. Pyruvate + 2-Oxobutanoate <=> (S)-2-Aceto-2-hydroxybutanoate + CO2 (R08648, EC 2.2.1.6). Catalysed by acetolactate synthase I/II/III large subunit: MVF96_11745, MVF96_16110; acetolactate synthase I/III small subunit: ilvN.
7. (S)-2-Aceto-2-hydroxybutanoate <=> (R)-3-Hydroxy-3-methyl-2-oxopentanoate (R05069, EC 1.1.1.86). Catalysed by ketol-acid reductoisomerase: ilvC.
8. (R)-3-Hydroxy-3-methyl-2-oxopentanoate <=> (R)-2,3-Dihydroxy-3-methylpentanoate. (R)-2,3-Dihydroxy-3-methylpentanoate + NADP+ <=> (R)-3-Hydroxy-3-methyl-2-oxopentanoate + NADPH + H+ (R05068, EC 1.1.1.86). Catalysed by ketol-acid reductoisomerase: ilvC.
9. (R)-2,3-Dihydroxy-3-methylpentanoate => (S)-3-Methyl-2-oxopentanoic acid. (R)-2,3-Dihydroxy-3-methylpentanoate <=> (S)-3-Methyl-2-oxopentanoic acid + H2O (R05070, EC 4.2.1.9). Catalysed by dihydroxy-acid dehydratase: ilvD.
10. (S)-3-Methyl-2-oxopentanoic acid => L-Isoleucine. L-Isoleucine + 2-Oxoglutarate <=> (S)-3-Methyl-2-oxopentanoic acid + L-Glutamate (R02199, EC 2.6.1.42). Catalysed by branched-chain amino acid aminotransferase: MVF96_15195.

[Leucine biosynthesis, 2-oxoisovalerate => 2-oxoisocaproate (module M00432, complete in this genome)]
1. 3-Methyl-2-oxobutanoic acid + Acetyl-CoA => alpha-Isopropylmalate. alpha-Isopropylmalate + CoA <=> Acetyl-CoA + 3-Methyl-2-oxobutanoic acid + H2O (R01213, EC 2.3.3.13). Catalysed by 2-isopropylmalate synthase: leuA (MVF96_02395).
2. alpha-Isopropylmalate <=> (2R,3S)-3-Isopropylmalate. alpha-Isopropylmalate <=> 2-Isopropylmaleate + H2O (R03968, EC 4.2.1.33). Catalysed by 3-isopropylmalate/(R)-2-methylmalate dehydratase large subunit: leuC (MVF96_16035); 3-isopropylmalate/(R)-2-methylmalate dehydratase small subunit: leuD (MVF96_16030). Then: (2R,3S)-3-Isopropylmalate <=> 2-Isopropylmaleate + H2O (R04001, EC 4.2.1.33). Catalysed by 3-isopropylmalate/(R)-2-methylmalate dehydratase large subunit: leuC; 3-isopropylmalate/(R)-2-methylmalate dehydratase small subunit: leuD.
3. (2R,3S)-3-Isopropylmalate => 4-Methyl-2-oxopentanoate. (2R,3S)-3-Isopropylmalate + NAD+ <=> (2S)-2-Isopropyl-3-oxosuccinate + NADH + H+ (R04426, EC 1.1.1.85). Catalysed by 3-isopropylmalate dehydrogenase: MVF96_14340, MVF96_16080. Then: 4-Methyl-2-oxopentanoate + CO2 <=> (2S)-2-Isopropyl-3-oxosuccinate (R01652). Non-enzymatic.

[Isoleucine biosynthesis, pyruvate => 2-oxobutanoate (module M00535, partly present)]
1. Pyruvate => (R)-2-Methylmalate. Reaction R07399. No gene is listed for this step.
2. (R)-2-Methylmalate => 2-Methylmaleate. (R)-2-Methylmalate <=> 2-Methylmaleate + H2O (R03896, EC 4.2.1.35). Catalysed by 3-isopropylmalate/(R)-2-methylmalate dehydratase large subunit: leuC; 3-isopropylmalate/(R)-2-methylmalate dehydratase small subunit: leuD.
3. 2-Methylmaleate => D-erythro-3-Methylmalate. 2-Methylmaleate + H2O <=> D-erythro-3-Methylmalate (R03898, EC 4.2.1.35). Catalysed by 3-isopropylmalate/(R)-2-methylmalate dehydratase large subunit: leuC; 3-isopropylmalate/(R)-2-methylmalate dehydratase small subunit: leuD.
4. D-erythro-3-Methylmalate => 2-Oxobutanoate. 2-Oxobutanoate + CO2 + NADH + H+ <=> D-erythro-3-Methylmalate + NAD+ (R00994, EC 1.1.1.85). Catalysed by 3-isopropylmalate dehydrogenase: MVF96_14340, MVF96_16080.

[Further reactions]
* L-Threonine => 2-Oxobutanoate. L-Threonine <=> 2-Oxobutanoate + Ammonia (R00996, EC 4.3.1.19). Catalysed by threonine dehydratase: ilvA (MVF96_07960), MVF96_08455, ilvA (MVF96_14805).
* 3-Methyl-2-oxobutanoic acid <=> L-Valine. L-Valine + Pyruvate <=> 3-Methyl-2-oxobutanoic acid + L-Alanine (R01215, EC 2.6.1.66). Catalysed by alanine-synthesizing transaminase: MVF96_21300.
* L-Leucine <=> 4-Methyl-2-oxopentanoate. L-Leucine + 2-Oxoglutarate <=> 4-Methyl-2-oxopentanoate + L-Glutamate (R01090, EC 2.6.1.42). Catalysed by branched-chain amino acid aminotransferase: MVF96_15195.

[Modules complete in this genome]
* Valine/isoleucine biosynthesis, pyruvate => valine / 2-oxobutanoate => isoleucine (M00019)
* Isoleucine biosynthesis, threonine => 2-oxobutanoate => isoleucine (M00570)
* Leucine biosynthesis, 2-oxoisovalerate => 2-oxoisocaproate (M00432)
